# Glycine, serine and threonine metabolism - Halobaculum rubrum
KEGG pathway hrm00260
Organism: Halobaculum rubrum (Prokaryotes > Archaea > Methanobacteriota > Halobaculum)
Derived from the reference map by orthology, which does not show that the pathway is active here.
Class: Metabolism > Amino acid metabolism

Threonine biosynthesis, aspartate => homoserine => threonine (module M00018, complete in this genome):
1) L-Aspartate => 4-Phospho-L-aspartate. ATP + L-Aspartate <=> ADP + 4-Phospho-L-aspartate (R00480, EC 2.7.2.4). Catalysed by aspartate kinase: K6T25_07350.
2) 4-Phospho-L-aspartate => L-Aspartate 4-semialdehyde. L-Aspartate 4-semialdehyde + Orthophosphate + NADP+ <=> 4-Phospho-L-aspartate + NADPH + H+ (R02291, EC 1.2.1.11). Catalysed by aspartate-semialdehyde dehydrogenase: asd (K6T25_15020).
3) L-Aspartate 4-semialdehyde <=> L-Homoserine. L-Homoserine + NAD+ <=> L-Aspartate 4-semialdehyde + NADH + H+ (R01773, EC 1.1.1.3). Catalysed by homoserine dehydrogenase: K6T25_04205. Alternatively: L-Homoserine + NADP+ <=> L-Aspartate 4-semialdehyde + NADPH + H+ (R01775, EC 1.1.1.3). Catalysed by homoserine dehydrogenase: K6T25_04205.
4) L-Homoserine => O-Phospho-L-homoserine. ATP + L-Homoserine <=> ADP + O-Phospho-L-homoserine (R01771, EC 2.7.1.39). Catalysed by homoserine kinase: K6T25_01790.
5) O-Phospho-L-homoserine => L-Threonine. O-Phospho-L-homoserine + H2O <=> L-Threonine + Orthophosphate (R01466, EC 4.2.3.1). Catalysed by threonine synthase: thrC (K6T25_06380), K6T25_08035, K6T25_09665, K6T25_01190, K6T25_03720.

Glycine cleavage system (module M00621, complete in this genome):
1) Glycine + Lipoylprotein <=> [Protein]-S8-aminomethyldihydrolipoyllysine + CO2 (R03425, EC 1.4.4.2). Catalysed by glycine cleavage system P protein (glycine dehydrogenase) subunit 1: gcvPA (K6T25_03920); glycine cleavage system P protein (glycine dehydrogenase) subunit 2: gcvPB (K6T25_03915).
2) [Protein]-S8-aminomethyldihydrolipoyllysine + Tetrahydrofolate <=> Dihydrolipoylprotein + 5,10-Methylenetetrahydrofolate + Ammonia (R04125, EC 2.1.2.10). Catalysed by glycine cleavage system T protein (aminomethyltransferase): K6T25_04345, K6T25_03940.
3) Dihydrolipoylprotein => Lipoylprotein. Dihydrolipoylprotein + NAD+ <=> Lipoylprotein + NADH + H+ (R03815, EC 1.8.1.4). Catalysed by dihydrolipoyl dehydrogenase: lpdA (K6T25_07870).
4) From the substrate of step 2: Glycine + Tetrahydrofolate => Ammonia + 5,10-Methylenetetrahydrofolate. Glycine + Tetrahydrofolate + NAD+ <=> 5,10-Methylenetetrahydrofolate + Ammonia + CO2 + NADH + H+ (R01221, EC 1.4.1.27). Catalysed by glycine cleavage system P protein (glycine dehydrogenase) subunit 1: gcvPA; glycine cleavage system P protein (glycine dehydrogenase) subunit 2: gcvPB; dihydrolipoyl dehydrogenase: lpdA; glycine cleavage system T protein (aminomethyltransferase): K6T25_04345, K6T25_03940; glycine cleavage system H protein: gcvH (K6T25_03935).

Serine biosynthesis, glycerate-3P => serine (module M00020, partly present):
1) 3-Phospho-D-glycerate <=> 3-Phosphonooxypyruvate. 3-Phospho-D-glycerate + NAD+ <=> 3-Phosphonooxypyruvate + NADH + H+ (R01513, EC 1.1.1.95). Catalysed by D-3-phosphoglycerate dehydrogenase / 2-oxoglutarate reductase: serA (K6T25_06390), K6T25_03680.
2) 3-Phosphonooxypyruvate <=> O-Phospho-L-serine. Reaction R04173. No gene is listed for this step.
3) O-Phospho-L-serine => L-Serine. O-Phospho-L-serine + H2O <=> L-Serine + Orthophosphate (R00582, EC 3.1.3.3). Catalysed by phosphoserine phosphatase: serB (K6T25_06395).

Further reactions:
* Glycine <=> L-Serine. 5,10-Methylenetetrahydrofolate + Glycine + H2O <=> Tetrahydrofolate + L-Serine (R00945, EC 2.1.2.1). Catalysed by glycine hydroxymethyltransferase: K6T25_14820.
* L-Serine => Pyruvate. L-Serine <=> Pyruvate + Ammonia (R00220, EC 4.3.1.19). Catalysed by threonine dehydratase: ilvA (K6T25_04565), ilvA (K6T25_07495).
* L-Threonine <=> Glycine. L-Threonine <=> Glycine + Acetaldehyde (R00751, EC 4.1.2.48). Catalysed by threonine aldolase: K6T25_06080.
* Glycine <=> Glyoxylate. Glycine + 2-Oxoglutarate <=> Glyoxylate + L-Glutamate (R00372, EC 2.6.1.44). Catalysed by alanine-glyoxylate transaminase / serine-glyoxylate transaminase / serine-pyruvate transaminase: K6T25_11715.
* Glycine <=> L-Allothreonine. L-Allothreonine <=> Glycine + Acetaldehyde (R06171, EC 4.1.2.48). Catalysed by threonine aldolase: K6T25_06080.
* L-Threonine => 2-Oxobutanoate. L-Threonine <=> 2-Oxobutanoate + Ammonia (R00996, EC 4.3.1.19). Catalysed by threonine dehydratase: ilvA.
* L-Serine <=> Hydroxypyruvate. L-Serine + Pyruvate <=> Hydroxypyruvate + L-Alanine (R00585, EC 2.6.1.51). Catalysed by alanine-glyoxylate transaminase / serine-glyoxylate transaminase / serine-pyruvate transaminase: K6T25_11715.
* L-Serine <=> Glycine. L-Serine + Glyoxylate <=> Hydroxypyruvate + Glycine (R00588, EC 2.6.1.45). Catalysed by alanine-glyoxylate transaminase / serine-glyoxylate transaminase / serine-pyruvate transaminase: K6T25_11715.
* L-Serine => L-Tryptophan. L-Serine + Indoleglycerol phosphate <=> L-Tryptophan + D-Glyceraldehyde 3-phosphate + H2O (R02722, EC 4.2.1.20). Catalysed by tryptophan synthase alpha chain: trpA (K6T25_02720); tryptophan synthase beta chain: trpB (K6T25_02725).
* D-Glycerate => 2-Phospho-D-glycerate. D-Glycerate + ATP <=> 2-Phospho-D-glycerate + ADP (R08572, EC 2.7.1.165). Catalysed by glycerate 2-kinase: K6T25_13095.
* 2-Phospho-D-glycerate <=> 3-Phospho-D-glycerate (R01518, EC 5.4.2.12). Catalysed by 2,3-bisphosphoglycerate-independent phosphoglycerate mutase: gpmI (K6T25_03075); 2,3-bisphosphoglycerate-independent phosphoglycerate mutase: K6T25_13735.

Modules complete in this genome:
* Threonine biosynthesis, aspartate => homoserine => threonine (M00018)
* Glycine cleavage system (M00621)
